One subsystem of AGORA2 Serratia fonticola GS2, a genome-scale metabolic model of Serratia fonticola GS2, version 2.01: 184 reactions and 108 genes.

reaction | equation | compartment | EC | gene rule | PMID
Demand for ATP, Cytosolic | ATP + H2O → ADP + H+ + phosphate | cytosol | - | - | -
DNA replication | → DNA replication | cytosol | - | Serratia_fonticola_GS2__.RAST.CDS.4766 and unknown gene and Serratia_fonticola_GS2__.RAST.CDS.324 and Serratia_fonticola_GS2__.RAST.CDS.5622 and (Serratia_fonticola_GS2__.RAST.CDS.149 or Serratia_fonticola_GS2__.RAST.CDS.4685 or Serratia_fonticola_GS2__.RAST.CDS.5795 or Serratia_fonticola_GS2__.RAST.CDS.3185) and Serratia_fonticola_GS2__.RAST.CDS.2070 and Serratia_fonticola_GS2__.RAST.CDS.811 and unknown genes and Serratia_fonticola_GS2__.RAST.CDS.5528 and unknown gene and Serratia_fonticola_GS2__.RAST.CDS.5532 and unknown gene and Serratia_fonticola_GS2__.RAST.CDS.3717 and Serratia_fonticola_GS2__.RAST.CDS.583 and unknown gene and Serratia_fonticola_GS2__.RAST.CDS.5137 and Serratia_fonticola_GS2__.RAST.CDS.585 and Serratia_fonticola_GS2__.RAST.CDS.4435 and unknown gene and Serratia_fonticola_GS2__.RAST.CDS.3035 and Serratia_fonticola_GS2__.RAST.CDS.586 and Serratia_fonticola_GS2__.RAST.CDS.2247 | -
Protein biosynthesis | → Protein biosynthesis | cytosol | - | Serratia_fonticola_GS2__.RAST.CDS.5251 and (Serratia_fonticola_GS2__.RAST.CDS.978 or Serratia_fonticola_GS2__.RAST.CDS.2447) and Serratia_fonticola_GS2__.RAST.CDS.5621 and Serratia_fonticola_GS2__.RAST.CDS.2585 and (Serratia_fonticola_GS2__.RAST.CDS.2058 or Serratia_fonticola_GS2__.RAST.CDS.812) and Serratia_fonticola_GS2__.RAST.CDS.555 and Serratia_fonticola_GS2__.RAST.CDS.1207 and Serratia_fonticola_GS2__.RAST.CDS.1060 and Serratia_fonticola_GS2__.RAST.CDS.226 and Serratia_fonticola_GS2__.RAST.CDS.2759 and Serratia_fonticola_GS2__.RAST.CDS.3267 and Serratia_fonticola_GS2__.RAST.CDS.1176 and Serratia_fonticola_GS2__.RAST.CDS.1049 and Serratia_fonticola_GS2__.RAST.CDS.2117 and Serratia_fonticola_GS2__.RAST.CDS.1031 and Serratia_fonticola_GS2__.RAST.CDS.1173 and Serratia_fonticola_GS2__.RAST.CDS.5129 and Serratia_fonticola_GS2__.RAST.CDS.1175 and Serratia_fonticola_GS2__.RAST.CDS.1043 and (Serratia_fonticola_GS2__.RAST.CDS.5684 or Serratia_fonticola_GS2__.RAST.CDS.38) and Serratia_fonticola_GS2__.RAST.CDS.1042 and Serratia_fonticola_GS2__.RAST.CDS.1046 and Serratia_fonticola_GS2__.RAST.CDS.1290 and Serratia_fonticola_GS2__.RAST.CDS.1788 and Serratia_fonticola_GS2__.RAST.CDS.1038 and Serratia_fonticola_GS2__.RAST.CDS.1056 and (Serratia_fonticola_GS2__.RAST.CDS.37 or Serratia_fonticola_GS2__.RAST.CDS.5683) and Serratia_fonticola_GS2__.RAST.CDS.1051 and unknown gene and Serratia_fonticola_GS2__.RAST.CDS.1061 and Serratia_fonticola_GS2__.RAST.CDS.1779 and Serratia_fonticola_GS2__.RAST.CDS.2249 and Serratia_fonticola_GS2__.RAST.CDS.3266 and Serratia_fonticola_GS2__.RAST.CDS.1041 and Serratia_fonticola_GS2__.RAST.CDS.4744 and Serratia_fonticola_GS2__.RAST.CDS.3269 and unknown gene and Serratia_fonticola_GS2__.RAST.CDS.1036 and Serratia_fonticola_GS2__.RAST.CDS.5152 and Serratia_fonticola_GS2__.RAST.CDS.1791 and Serratia_fonticola_GS2__.RAST.CDS.1063 and Serratia_fonticola_GS2__.RAST.CDS.1048 and Serratia_fonticola_GS2__.RAST.CDS.715 and Serratia_fonticola_GS2__.RAST.CDS.716 and Serratia_fonticola_GS2__.RAST.CDS.1050 and Serratia_fonticola_GS2__.RAST.CDS.1045 and Serratia_fonticola_GS2__.RAST.CDS.227 and Serratia_fonticola_GS2__.RAST.CDS.1069 and Serratia_fonticola_GS2__.RAST.CDS.2719 and Serratia_fonticola_GS2__.RAST.CDS.1047 and unknown gene and Serratia_fonticola_GS2__.RAST.CDS.1052 and Serratia_fonticola_GS2__.RAST.CDS.1225 and Serratia_fonticola_GS2__.RAST.CDS.3348 and Serratia_fonticola_GS2__.RAST.CDS.554 and Serratia_fonticola_GS2__.RAST.CDS.3270 and Serratia_fonticola_GS2__.RAST.CDS.1039 and Serratia_fonticola_GS2__.RAST.CDS.1053 and Serratia_fonticola_GS2__.RAST.CDS.1044 and Serratia_fonticola_GS2__.RAST.CDS.1037 and Serratia_fonticola_GS2__.RAST.CDS.1511 and unknown gene and Serratia_fonticola_GS2__.RAST.CDS.1055 and Serratia_fonticola_GS2__.RAST.CDS.1030 and Serratia_fonticola_GS2__.RAST.CDS.4937 and Serratia_fonticola_GS2__.RAST.CDS.587 and Serratia_fonticola_GS2__.RAST.CDS.1206 and Serratia_fonticola_GS2__.RAST.CDS.3264 and (Serratia_fonticola_GS2__.RAST.CDS.2057 or Serratia_fonticola_GS2__.RAST.CDS.1058) and Serratia_fonticola_GS2__.RAST.CDS.1508 and Serratia_fonticola_GS2__.RAST.CDS.3025 and Serratia_fonticola_GS2__.RAST.CDS.3862 and Serratia_fonticola_GS2__.RAST.CDS.1040 and Serratia_fonticola_GS2__.RAST.CDS.1054 and Serratia_fonticola_GS2__.RAST.CDS.1059 and (Serratia_fonticola_GS2__.RAST.CDS.1100 or Serratia_fonticola_GS2__.RAST.CDS.3877) and Serratia_fonticola_GS2__.RAST.CDS.225 | -
RNA transcription | → RNA transcription | cytosol | - | Serratia_fonticola_GS2__.RAST.CDS.1062 and Serratia_fonticola_GS2__.RAST.CDS.588 and Serratia_fonticola_GS2__.RAST.CDS.5566 and Serratia_fonticola_GS2__.RAST.CDS.5623 and unknown gene and Serratia_fonticola_GS2__.RAST.CDS.224 and Serratia_fonticola_GS2__.RAST.CDS.1221 and Serratia_fonticola_GS2__.RAST.CDS.1790 and Serratia_fonticola_GS2__.RAST.CDS.4599 and Serratia_fonticola_GS2__.RAST.CDS.223 and unknown genes and Serratia_fonticola_GS2__.RAST.CDS.5004 | -
Boundary reactions, cytosol, leaves the system: 4-Hydroxy-benzyl alcohol; 5-deoxyribose; 5-Methylthio-D-ribose; Hydroquinone.
Boundary reactions, cytosol, both ways: 4,5-dihydroxy-2,3-pentanedione; Produced biomass.
Boundary reactions, extracellular space, both ways: (S)-propane-1,2-diol; 1,5-Diaminopentane; meso-2,6-Diaminoheptanedioate; 2-Dehydro-3-deoxy-D-gluconate; (3,4-dihydroxyphenyl)acetate; 4-Aminobutanoate; (4-hydroxyphenyl)acetaldehyde; L-cysteate(1-); L-arabinitol; Acetate; Acetaldehyde; N-acetyl-D-glucosamine; cis-Aconitate; Adenosine; Adenosylcobalamin; 2-Oxoglutarate; D-alanine; L-alanyl-L-aspartate; L-alanyl-L-glutamine; L-alanyl-L-glutamate; L-alanylglycine; L-alanyl-L-histidine; L-alanyl-L-leucine; L-alanyl-L-threonine; Allantoin; L-arabinose; Arbutin; L-arginine; arsenite; arsenate; L-aspartate; butanesulfonate; calcium(2+); Cob(I)alamin; Cob(II)alamin; Cadmium; cellobiose; L-cysteinylglycine; Choline; Citrate; Chloride; Carbon dioxide; Co2+; cytosine; Cu2+; Cytidine; 2-deoxyadenosine; Deoxycytidine; Deoxyguanosine; 3-(2,3-Dihydroxyphenyl)propanoate; Deoxyinosine; 2-deoxy-D-ribose; Deoxyuridine; ethanesulfonate; Ethanol; Fe2+; Fe3+; Ferrichrome; Formate; D-Fructose; Fumarate; D-Galactose; D-Galactarate; D-Galactonate; galactitol; D-Galacturonate; D-Glucosamine; glycolaldehyde; D-glucose; D-gluconate; D-glucarate(2-); D-glucuronate; L-glutamine; L-glutamate; Glycine; Glycyl-L-asparagine; Glycyl-L-aspartate; glycine betaine; Glycerol; Glycerol 3-phosphate; Gly-Cys; Glycyl-L-glutamine; Glycyl-L-glutamate; Glycylleucine; Glycyl-L-methionine; Glycylphenylalanine; Glycylproline; Glycyl-L-tyrosine; Guanosine; proton; Water; Hexadecanoate (n-C16:0); hexanesulfonate; Hg2+; L-histidine; Hypoxanthine; L-isoleucine; myo-inositol; Inosine; Isethionic acid; potassium; D-lactate; L-lactate; Lactose; L-leucine; L-lysine; L-malate; Maltose; Maltohexaose; maltotriose; D-Mannose; mannotriose (beta-1,4); Melibiose; D-Methionine; L-methionine; L-methionyl-L-alanine; L-methionine-R-sulfoxide; L-Methionine Sulfoxide; magnesium; Mn2+; D-Mannitol; 3-(n-Morpholino)Propanesulfonic Acid; Menaquinone 8; methanesulfonate; Sodium; Ammonium; NMN; Nitrite; Nitrate; O2; octadecanoate (n-C18:0); Ornithine; oxalate(2-); Lead; L-phenylalanine; Protoheme; hydrogenphosphate; (R)-Pantothenate; Diphosphate; Phenylpropanoate; L-proline; Putrescine; Ubiquinone-8; Raffinose; D-ribose; L-Rhamnose; Salicin; D-glucitol; D-serine; L-serine.
Boundary reactions, extracellular space, both ways: Siroheme; sulfate; Spermidine; Stachyose; Succinate; Sucrose; sulfoacetate; D-tagatose; Taurine; Thiamin; Thymidine; trimethylamine; Trehalose; L-tryptophan; thiosulfate(2-); tetradecanoate (n-C14:0); L-tyrosine; uracil; Uridine; L-valine; Xanthine; xanthosine; aldehydo-D-xylose; Zinc.

Genes: Serratia_fonticola_GS2__.RAST.CDS.4766, Serratia_fonticola_GS2__.RAST.CDS.324, Serratia_fonticola_GS2__.RAST.CDS.5622, Serratia_fonticola_GS2__.RAST.CDS.149, Serratia_fonticola_GS2__.RAST.CDS.4685, Serratia_fonticola_GS2__.RAST.CDS.5795, Serratia_fonticola_GS2__.RAST.CDS.3185, Serratia_fonticola_GS2__.RAST.CDS.2070, Serratia_fonticola_GS2__.RAST.CDS.811, Serratia_fonticola_GS2__.RAST.CDS.5528, Serratia_fonticola_GS2__.RAST.CDS.5532, Serratia_fonticola_GS2__.RAST.CDS.3717, Serratia_fonticola_GS2__.RAST.CDS.583, Serratia_fonticola_GS2__.RAST.CDS.5137, Serratia_fonticola_GS2__.RAST.CDS.585, Serratia_fonticola_GS2__.RAST.CDS.4435, Serratia_fonticola_GS2__.RAST.CDS.3035, Serratia_fonticola_GS2__.RAST.CDS.586, Serratia_fonticola_GS2__.RAST.CDS.2247, Serratia_fonticola_GS2__.RAST.CDS.5251, Serratia_fonticola_GS2__.RAST.CDS.978, Serratia_fonticola_GS2__.RAST.CDS.2447, Serratia_fonticola_GS2__.RAST.CDS.5621, Serratia_fonticola_GS2__.RAST.CDS.2585, Serratia_fonticola_GS2__.RAST.CDS.2058, Serratia_fonticola_GS2__.RAST.CDS.812, Serratia_fonticola_GS2__.RAST.CDS.555, Serratia_fonticola_GS2__.RAST.CDS.1207, Serratia_fonticola_GS2__.RAST.CDS.1060, Serratia_fonticola_GS2__.RAST.CDS.226, Serratia_fonticola_GS2__.RAST.CDS.2759, Serratia_fonticola_GS2__.RAST.CDS.3267, Serratia_fonticola_GS2__.RAST.CDS.1176, Serratia_fonticola_GS2__.RAST.CDS.1049, Serratia_fonticola_GS2__.RAST.CDS.2117, Serratia_fonticola_GS2__.RAST.CDS.1031, Serratia_fonticola_GS2__.RAST.CDS.1173, Serratia_fonticola_GS2__.RAST.CDS.5129, Serratia_fonticola_GS2__.RAST.CDS.1175, Serratia_fonticola_GS2__.RAST.CDS.1043, Serratia_fonticola_GS2__.RAST.CDS.5684, Serratia_fonticola_GS2__.RAST.CDS.38, Serratia_fonticola_GS2__.RAST.CDS.1042, Serratia_fonticola_GS2__.RAST.CDS.1046, Serratia_fonticola_GS2__.RAST.CDS.1290, Serratia_fonticola_GS2__.RAST.CDS.1788, Serratia_fonticola_GS2__.RAST.CDS.1038, Serratia_fonticola_GS2__.RAST.CDS.1056, Serratia_fonticola_GS2__.RAST.CDS.37, Serratia_fonticola_GS2__.RAST.CDS.5683, Serratia_fonticola_GS2__.RAST.CDS.1051, Serratia_fonticola_GS2__.RAST.CDS.1061, Serratia_fonticola_GS2__.RAST.CDS.1779, Serratia_fonticola_GS2__.RAST.CDS.2249, Serratia_fonticola_GS2__.RAST.CDS.3266, Serratia_fonticola_GS2__.RAST.CDS.1041, Serratia_fonticola_GS2__.RAST.CDS.4744, Serratia_fonticola_GS2__.RAST.CDS.3269, Serratia_fonticola_GS2__.RAST.CDS.1036, Serratia_fonticola_GS2__.RAST.CDS.5152, Serratia_fonticola_GS2__.RAST.CDS.1791, Serratia_fonticola_GS2__.RAST.CDS.1063, Serratia_fonticola_GS2__.RAST.CDS.1048, Serratia_fonticola_GS2__.RAST.CDS.715, Serratia_fonticola_GS2__.RAST.CDS.716, Serratia_fonticola_GS2__.RAST.CDS.1050, Serratia_fonticola_GS2__.RAST.CDS.1045, Serratia_fonticola_GS2__.RAST.CDS.227, Serratia_fonticola_GS2__.RAST.CDS.1069, Serratia_fonticola_GS2__.RAST.CDS.2719, Serratia_fonticola_GS2__.RAST.CDS.1047, Serratia_fonticola_GS2__.RAST.CDS.1052, Serratia_fonticola_GS2__.RAST.CDS.1225, Serratia_fonticola_GS2__.RAST.CDS.3348, Serratia_fonticola_GS2__.RAST.CDS.554, Serratia_fonticola_GS2__.RAST.CDS.3270, Serratia_fonticola_GS2__.RAST.CDS.1039, Serratia_fonticola_GS2__.RAST.CDS.1053, Serratia_fonticola_GS2__.RAST.CDS.1044, Serratia_fonticola_GS2__.RAST.CDS.1037, Serratia_fonticola_GS2__.RAST.CDS.1511, Serratia_fonticola_GS2__.RAST.CDS.1055, Serratia_fonticola_GS2__.RAST.CDS.1030, Serratia_fonticola_GS2__.RAST.CDS.4937, Serratia_fonticola_GS2__.RAST.CDS.587, Serratia_fonticola_GS2__.RAST.CDS.1206, Serratia_fonticola_GS2__.RAST.CDS.3264, Serratia_fonticola_GS2__.RAST.CDS.2057, Serratia_fonticola_GS2__.RAST.CDS.1058, Serratia_fonticola_GS2__.RAST.CDS.1508, Serratia_fonticola_GS2__.RAST.CDS.3025, Serratia_fonticola_GS2__.RAST.CDS.3862, Serratia_fonticola_GS2__.RAST.CDS.1040, Serratia_fonticola_GS2__.RAST.CDS.1054, Serratia_fonticola_GS2__.RAST.CDS.1059, Serratia_fonticola_GS2__.RAST.CDS.1100, Serratia_fonticola_GS2__.RAST.CDS.3877, Serratia_fonticola_GS2__.RAST.CDS.225, Serratia_fonticola_GS2__.RAST.CDS.1062, Serratia_fonticola_GS2__.RAST.CDS.588, Serratia_fonticola_GS2__.RAST.CDS.5566, Serratia_fonticola_GS2__.RAST.CDS.5623, Serratia_fonticola_GS2__.RAST.CDS.224, Serratia_fonticola_GS2__.RAST.CDS.1221, Serratia_fonticola_GS2__.RAST.CDS.1790, Serratia_fonticola_GS2__.RAST.CDS.4599, Serratia_fonticola_GS2__.RAST.CDS.223, Serratia_fonticola_GS2__.RAST.CDS.5004

Subsystem: Exchange/demand reaction